FoF1-type ATP synthase in Dietzia timorensis ID05-A0528

Genome GCF_001659785.1 (Actinomycetota); 8 of 12 orthologous groups present.

- AtpA, FoF1-type ATP synthase, alpha subunit (COG0056; EC 7.1.2.2): BJL86_RS09885 (WP_067472048.1, 544 aa)
  ATP + H2O + 4 H(+)(in) = ADP + phosphate + 5 H(+)(out)
- AtpD, FoF1-type ATP synthase, beta subunit (COG0055; EC 7.1.2.2): BJL86_RS09875 (WP_067472054.1, 481 aa)
  ATP + H2O + 4 H(+)(in) = ADP + phosphate + 5 H(+)(out)
- AtpG, FoF1-type ATP synthase, gamma subunit (COG0224; EC 7.1.2.2): BJL86_RS09880 (WP_067472051.1, 326 aa)
  ATP + H2O + 4 H(+)(in) = ADP + phosphate + 5 H(+)(out)
- AtpH, FoF1-type ATP synthase, delta subunit (COG0712; EC 7.1.2.2): BJL86_RS09890 (WP_067472045.1, 272 aa)
  ATP + H2O + 4 H(+)(in) = ADP + phosphate + 5 H(+)(out)
- AtpC, FoF1-type ATP synthase, epsilon subunit (COG0355; EC 7.1.2.2): BJL86_RS09870 (WP_067472057.1, 123 aa)
  ATP + H2O + 4 H(+)(in) = ADP + phosphate + 5 H(+)(out)
- AtpB, FoF1-type ATP synthase, membrane subunit a (COG0356; EC 7.1.2.2): BJL86_RS09905 (WP_067472035.1, 259 aa)
  ATP + H2O + 4 H(+)(in) = ADP + phosphate + 5 H(+)(out)
- AtpF, FoF1-type ATP synthase, membrane subunit b or b' (COG0711; EC 7.1.2.2): BJL86_RS09895 (WP_067472041.1, 191 aa)
  ATP + H2O + 4 H(+)(in) = ADP + phosphate + 5 H(+)(out)
- AtpE, FoF1-type ATP synthase, membrane subunit c/Archaeal/vacuolar-type H+-ATPase, subunit K (COG0636; EC 7.1.2.2): BJL86_RS09900 (WP_067472038.1, 81 aa)
  ATP + H2O + 4 H(+)(in) = ADP + phosphate + 5 H(+)(out)
Not found in this genome: AtpI (COG3312), AtpZ (COG5336), Atp1 (COG5756), AtpR (COG5757)
